Tmc8
Organism: Mus musculus (translated from human by orthology)
Evidence: text mining, prediction, high-throughput screens or automatic expansion of pathway diagrams; not curated as such by hand
Identifier: Q7TN58
Protein name: Transmembrane channel-like protein 8

Text-mined or predicted regulation:
Transcription factors without a cited paper, each regulates transcription of Tmc8: Adnp, Irf9 [ReMap, DoRothEA confidence D]; Cebpa, Ctcf, Egr1, Ets1, Fos, Hnf4a, Sox2, Tfap2c [PAZAR, DoRothEA confidence D]; Ebf1 [ENCODE-proximal]; Ep300, Max [ENCODE-distal]